One subsystem of AGORA2 Spirosoma linguale DSM 74, a genome-scale metabolic model of Spirosoma linguale DSM 74, version 2.01: 8 reactions and 7 genes.

reaction | equation | compartment | EC | gene rule | PMID
3-aminobutyryl-CoA ammonia-lyase | L-3-Aminobutyryl-CoA + H+ -> crotonoyl-CoA(4-) + Ammonium | cytosol | 4.3.1.14 | g.1845.peg.960 | -
4-hydroxy-tetrahydrodipicolinate synthase | L-Aspartate 4-semialdehyde + Pyruvate <-> 4-hydroxy-tetrahydrodipicolinate + H2O + H+ | cytosol | - | 504472.7.2536.peg | -
4-hydroxy-tetrahydrodipicolinate reductase | 4-hydroxy-tetrahydrodipicolinate + H+ + NADH <-> H2O + NAD+ + 2,3,4,5-Tetrahydrodipicolinate | cytosol | - | 504472.7.250.peg | -
Dihydrodipicolinate reductase (NADPH), reversible | 2,3-Dihydrodipicolinate + H+ + NADPH <-> NADP+ + 2,3,4,5-Tetrahydrodipicolinate | cytosol | 1.3.1.26 | - | -
tetrahydrodipicolinate succinylase | H2O + Succinyl-CoA + 2,3,4,5-Tetrahydrodipicolinate -> CoA + N-Succinyl-2-L-amino-6-oxoheptanedioate | cytosol | 2.3.1.117 | 504472.7.2000.peg | -
Lysine biosynthesis AAA pathway 2/AcetylCoA to Lysine | N2-Acetyl-L-aminoadipyl-delta-phosphate + NADPH -> N2-Acetyl-L-aminoadipate semialdehyde + NADP+ + phosphate | cytosol | - | g.1845.peg.4783 | -
N-acetyl-L,L-diaminopimelate deacetylase | H2O + N6-Acetyl-LL-2,6-diaminoheptanedioate <-> LL-2,6-Diaminoheptanedioate + Acetate | cytosol | 3.5.1.47 | 504472.7.1451_17.peg | -
diaminopimelate decarboxylase | meso-2,6-Diaminoheptanedioate + H+ -> CO2 + L-lysine | cytosol | 4.1.1.20 | g.1845.peg.1168 | -

Subsystem: Lysine metabolism